A KEGG organism pathway
Organism: Eupeodes corollae (Eukaryotes > Animals > Insects > Diptera)
Projected from a reference pathway through KEGG orthologs, so not all of it need apply to this organism.

Reaction sequence 1:
(1) UDP-glucose <=> UDP-glucuronate. UDP-glucose + H2O + 2 NAD+ <=> UDP-glucuronate + 2 NADH + 2 H+ (R00286, EC 1.1.1.22). Catalysed by UDPglucose 6-dehydrogenase: sgl (129944251).
(2) UDP-glucuronate <=> beta-D-Glucuronoside. UDP-glucuronate + ROH <=> UDP + beta-D-Glucuronoside (R01383, EC 2.4.1.17). Catalysed by glucuronosyltransferase: 129938384, 129940232, Ugt316A1 (129941189), 129941639, 129942112, 129944661, 129944662, 129944723, 129944724, 129945246, 129946362, 129947719, 129948081, 129948198, 129948878, 129948879, 129948880, 129948881, 129948882, 129949013, 129949017, 129949456, 129949457, Ugt301D1 (129949883), 129950000, 129950293, 129950341, 129950471, 129950844, Ugt317A1 (129950894), 129951481, Ugt36A1 (129951615), 129951641, 129951642, 129951643, 129951644, 129951645, 129951861, 129952280, 129952344, 129952701.
(3) beta-D-Glucuronoside => D-Glucuronate. H2O + beta-D-Glucuronoside <=> D-Glucuronate + Alcohol (R01478, EC 3.2.1.31). Catalysed by beta-glucuronidase: 129938784.
(4) D-Glucuronate <=> L-Gulonate. L-Gulonate + NADP+ <=> D-Glucuronate + NADPH + H+ (R01481, EC 1.1.1.2). Catalysed by alcohol dehydrogenase (NADP+): 129943537.
(5) L-Gulonate <=> 3-Dehydro-L-gulonate. L-Gulonate + NAD+ <=> 3-Dehydro-L-gulonate + NADH + H+ (R02640, EC 1.1.1.45). Catalysed by L-gulonate 3-dehydrogenase: Had1 (129952894).
(6) 3-Dehydro-L-gulonate <=> L-Xylulose. 3-Dehydro-L-gulonate <=> L-Xylulose + CO2 (R01905, EC 4.1.1.34). Catalysed by dehydro-L-gulonate decarboxylase: 129951830.
(7) L-Xylulose <=> Xylitol. Xylitol + NADP+ <=> L-Xylulose + NADPH + H+ (R01904, EC 1.1.1.10). Catalysed by L-xylulose reductase: 129943252.
(8) Xylitol <=> D-Xylulose. Xylitol + NAD+ <=> D-Xylulose + NADH + H+ (R01896, EC 1.1.1.14). Catalysed by L-iditol 2-dehydrogenase: Sodh2 (129941179).
(9) D-Xylulose <=> D-Xylulose 5-phosphate. ATP + D-Xylulose <=> ADP + D-Xylulose 5-phosphate (R01639, EC 2.7.1.17). Catalysed by xylulokinase: 129939376.

Further reactions:
- D-Glucose 1-phosphate => UDP-glucose. UTP + D-Glucose 1-phosphate <=> Diphosphate + UDP-glucose (R00289, EC 2.7.7.9). Catalysed by UTP--glucose-1-phosphate uridylyltransferase: UGP (129945333).
- Xylitol <=> D-Xylose. Xylitol + NADP+ <=> D-Xylose + NADPH + H+ (R01431, EC 1.1.1.21). Catalysed by aldehyde reductase: 129940692, 129948345, 129952019.
- D-Xylose => D-Xylonolactone. D-Xylose + NADP+ <=> D-Xylonolactone + NADPH + H+ (R01430, EC 1.1.1.179). Catalysed by dihydrodiol dehydrogenase / D-xylose 1-dehydrogenase (NADP): 129939640, 129949767, 129950130.
- D-Ribulose 5-phosphate <=> D-Xylulose 5-phosphate (R01529, EC 5.1.3.1). Catalysed by ribulose-phosphate 3-epimerase: Rpe (129950140).
- D-Ribulose <=> D-Ribulose 5-phosphate. ATP + D-Ribulose <=> ADP + D-Ribulose 5-phosphate (R01526, EC 2.7.1.47). Catalysed by D-ribulokinase: 129945946.
- L-Arabitol <=> L-Arabinose. L-Arabitol + NAD+ <=> L-Arabinose + NADH + H+ (R01758, EC 1.1.1.21). Catalysed by aldehyde reductase: 129940692, 129948345, 129952019.
- L-Arabitol <=> L-Arabinose. L-Arabitol + NADP+ <=> L-Arabinose + NADPH + H+ (R01759, EC 1.1.1.21). Catalysed by aldehyde reductase: 129940692, 129948345, 129952019.

Name of this pathway: Pentose and glucuronate interconversions - Eupeodes corollae
KEGG pathway ecoe00040
Class: Metabolism > Carbohydrate metabolism

Modules complete in this genome:
- Glucuronate pathway (uronate pathway) (M00014)
